Taurine and hypotaurine metabolism - Campylobacter pinnipediorum
KEGG pathway cpin00430
Organism: Campylobacter pinnipediorum (Prokaryotes > Bacteria > Campylobacterota > Campylobacter)
Projected from a reference pathway through KEGG orthologs, so not all of it need apply to this organism.
Class: Metabolism > Metabolism of other amino acids

Phosphate acetyltransferase-acetate kinase pathway, acetyl-CoA => acetate (module M00579, complete in this genome)
1) Acetyl-CoA <=> Acetyl phosphate. Acetyl-CoA + Orthophosphate <=> CoA + Acetyl phosphate (R00230, EC 2.3.1.8). Catalysed by phosphate acetyltransferase: pta (CPIN18020_0843).
2) Acetyl phosphate <=> Acetate. ATP + Acetate <=> ADP + Acetyl phosphate (R00315, EC 2.7.2.1). Catalysed by acetate kinase: ackA (CPIN18020_0842).

Modules complete in this genome
- Phosphate acetyltransferase-acetate kinase pathway, acetyl-CoA => acetate (M00579)
